# Penicillin and cephalosporin biosynthesis - Paraburkholderia hospita
KEGG pathway phs00311
Organism: Paraburkholderia hospita (Prokaryotes > Bacteria > Betaproteobacteria > Paraburkholderia)
Genes are placed on KEGG's reference pathway by orthology. The organism may not use every step.
Class: Metabolism > Biosynthesis of other secondary metabolites

Penicillins (Penams) and cephalosporins (cephems) are beta-lactam antibiotics containing 6-aminopenicillanate (6-APA) and 7-aminocephalosporanate (7-ACA) nuclei, respectively. 6-APA and 7-ACA are key intermediates for a variety of semisynthetic penicillin and cephalosporin derivatives. Penicillins are produced only by fungi, while cephalosporins (including cephamycins) are produced by fungi and bacteria. Both antibiotics are synthesized from L-2-aminoadipate, L-cysteine and L-valine through a common pathway. It starts with the condensation of these three amino acids by the non-ribosomal peptide synthetase to form the tripeptide delta-(L-2-aminoadipyl)-L-cysteinyl-D-valine (ACV). The linear ACV tripeptide is then converted to bicyclic isopenicillin N by isopenicillin N synthase, in which the beta-lactam ring is formed. Isopenicillin N is the branch point of penicillin and cephalosporin pathways.

## Reactions
Penicillin => 6-Aminopenicillanate. Penicillin + H2O <=> Carboxylate + 6-Aminopenicillanate (R02170, EC 3.5.1.11). Catalysed by penicillin G amidase: C2L64_33005.
Penicillin => Penicilloic acid. Penicillin + H2O <=> Penicilloic acid (R06363, EC 3.5.2.6). Catalysed by beta-lactamase class A: C2L64_07645, C2L64_12505.
